Organism: Homo sapiens
Evidence: text mining, prediction, high-throughput screens or automatic expansion of pathway diagrams; not curated as such by hand

Text-mined or predicted regulation:
CEBPB (CCAAT/enhancer-binding protein beta) induces transcription of [this gene product] [ENCODE-proximal, ExTRI; PMID 8972179]
HES1 (Transcription factor HES-1) induces transcription of [this gene product] [ExTRI; PMID 18287091]
HMGA1 (High mobility group protein HMG-I/HMG-Y) induces transcription of [this gene product] [ExTRI; PMID 19389484]
NONO (Non-POU domain-containing octamer-binding protein) induces transcription of [this gene product] [ExTRI; PMID 19389484]
RELA (Transcription factor p65) induces transcription of [this gene product] [ExTRI; PMID 9528780]
SFPQ (Splicing factor, proline- and glutamine-rich) induces transcription of [this gene product] [ExTRI; PMID 19389484]
Transcription factors without a cited paper, each regulates transcription of [this gene product]: CEBPA [ARACNe-GTEx, PAZAR, DoRothEA confidence D]; CTCF, ESR1, HNF4A [PAZAR, DoRothEA confidence D]; E2F6, MAX, MYC, TAF1, TAL1, USF1, YY1 [ENCODE-distal]

Target: RBP4
Identifier: P02753
Protein name: Retinol-binding protein 4